# Pentose phosphate pathway - Ornithinimicrobium ciconiae
KEGG pathway orz00030
Organism: Ornithinimicrobium ciconiae (Prokaryotes > Bacteria > Actinomycetota > Ornithinimicrobium)
The steps and any description are KEGG's general ones. This genome's genes are matched to them by orthology.
Class: Metabolism > Carbohydrate metabolism

## Pentose phosphate pathway (Pentose phosphate cycle) (module M00004, complete in this genome)
(1) beta-D-Glucose 6-phosphate => D-Glucono-1,5-lactone 6-phosphate. beta-D-Glucose 6-phosphate + NADP+ <=> D-Glucono-1,5-lactone 6-phosphate + NADPH + H+ (R02736, EC 1.1.1.363, 1.1.1.49). Catalysed by glucose-6-phosphate 1-dehydrogenase: FNH13_00225, FNH13_11305. Alternatively: beta-D-Glucose 6-phosphate + NAD+ <=> D-Glucono-1,5-lactone 6-phosphate + NADH + H+ (R10907, EC 1.1.1.363). Catalysed by glucose-6-phosphate 1-dehydrogenase: FNH13_00225, FNH13_11305.
(2) D-Glucono-1,5-lactone 6-phosphate => 6-Phospho-D-gluconate. D-Glucono-1,5-lactone 6-phosphate + H2O <=> 6-Phospho-D-gluconate (R02035, EC 3.1.1.31). Catalysed by 6-phosphogluconolactonase: pgl (FNH13_11315); 6-phosphogluconolactonase: FNH13_09780.
(3) 6-Phospho-D-gluconate => D-Ribulose 5-phosphate. 6-Phospho-D-gluconate + NADP+ <=> D-Ribulose 5-phosphate + CO2 + NADPH + H+ (R01528, EC 1.1.1.44). Catalysed by 6-phosphogluconate dehydrogenase: gnd (FNH13_01395), gndA (FNH13_03635). Alternatively: 6-Phospho-D-gluconate + NAD+ <=> D-Ribulose 5-phosphate + CO2 + NADH + H+ (R10221, EC 1.1.1.343). Catalysed by 6-phosphogluconate dehydrogenase: gnd, gndA.
(4) D-Ribulose 5-phosphate <=> D-Xylulose 5-phosphate (R01529, EC 5.1.3.1). Catalysed by ribulose-phosphate 3-epimerase: rpe (FNH13_11550).
(5) From the product of step 3: D-Ribulose 5-phosphate <=> D-Ribose 5-phosphate. D-Ribose 5-phosphate <=> D-Ribulose 5-phosphate (R01056, EC 5.3.1.6). Catalysed by ribose 5-phosphate isomerase B: FNH13_05430, FNH13_14400.
(6) D-Ribose 5-phosphate + D-Xylulose 5-phosphate <=> Sedoheptulose 7-phosphate + D-Glyceraldehyde 3-phosphate. Sedoheptulose 7-phosphate + D-Glyceraldehyde 3-phosphate <=> D-Ribose 5-phosphate + D-Xylulose 5-phosphate (R01641, EC 2.2.1.1). Catalysed by transketolase: FNH13_11290, FNH13_15315, FNH13_15320.
(7) Sedoheptulose 7-phosphate + D-Glyceraldehyde 3-phosphate <=> D-Erythrose 4-phosphate + D-Fructose 6-phosphate (R08575, EC 2.2.1.2). Catalysed by transaldolase: tal (FNH13_11295).
(8) D-Erythrose 4-phosphate + D-Xylulose 5-phosphate <=> D-Fructose 6-phosphate + D-Glyceraldehyde 3-phosphate. D-Fructose 6-phosphate + D-Glyceraldehyde 3-phosphate <=> D-Erythrose 4-phosphate + D-Xylulose 5-phosphate (R01067, EC 2.2.1.1). Catalysed by transketolase: FNH13_11290, FNH13_15315, FNH13_15320.
(9) D-Fructose 6-phosphate <=> alpha-D-Glucose 6-phosphate. alpha-D-Glucose 6-phosphate <=> D-Fructose 6-phosphate (R13199, EC 5.3.1.9). Catalysed by glucose-6-phosphate isomerase: FNH13_11300; glucose/mannose-6-phosphate isomerase: FNH13_13635.
(10) alpha-D-Glucose 6-phosphate <=> beta-D-Glucose 6-phosphate (R02739, EC 5.3.1.9). Catalysed by glucose-6-phosphate isomerase: FNH13_11300; glucose/mannose-6-phosphate isomerase: FNH13_13635.

## Formaldehyde assimilation, ribulose monophosphate pathway (module M00345, partly present)
(1) D-Ribulose 5-phosphate + Formaldehyde <=> D-arabino-Hex-3-ulose 6-phosphate. Reaction R05338. No gene is listed for this step.
(2) D-arabino-Hex-3-ulose 6-phosphate <=> D-Fructose 6-phosphate. Reaction R05339. No gene is listed for this step.
(3) D-Fructose 6-phosphate => D-Fructose 1,6-bisphosphate. ATP + D-Fructose 6-phosphate <=> ADP + D-Fructose 1,6-bisphosphate (R00756, EC 2.7.1.11). Catalysed by ATP-dependent phosphofructokinase / diphosphate-dependent phosphofructokinase: FNH13_00350, FNH13_14180.
(4) D-Fructose 1,6-bisphosphate <=> D-Glyceraldehyde 3-phosphate. D-Fructose 1,6-bisphosphate <=> Glycerone phosphate + D-Glyceraldehyde 3-phosphate (R01068, EC 4.1.2.13). Catalysed by fructose-bisphosphate aldolase, class II: fbaA (FNH13_18435).

## Further reactions
D-Ribose 5-phosphate <=> 5-Phospho-alpha-D-ribose 1-diphosphate. ATP + D-Ribose 5-phosphate <=> AMP + 5-Phospho-alpha-D-ribose 1-diphosphate (R01049, EC 2.7.6.1). Catalysed by ribose-phosphate pyrophosphokinase: FNH13_16715.
D-Xylulose 5-phosphate => D-Glyceraldehyde 3-phosphate. D-Xylulose 5-phosphate + Orthophosphate <=> Acetyl phosphate + D-Glyceraldehyde 3-phosphate + H2O (R01621, EC 4.1.2.9). Catalysed by xylulose-5-phosphate/fructose-6-phosphate phosphoketolase: FNH13_04055.
D-Fructose 6-phosphate <=> D-Fructose 1,6-bisphosphate. Diphosphate + D-Fructose 6-phosphate <=> Orthophosphate + D-Fructose 1,6-bisphosphate (R00764, EC 2.7.1.90). Catalysed by ATP-dependent phosphofructokinase / diphosphate-dependent phosphofructokinase: FNH13_00350, FNH13_14180.
D-Fructose 1,6-bisphosphate => D-Fructose 6-phosphate. D-Fructose 1,6-bisphosphate + H2O <=> D-Fructose 6-phosphate + Orthophosphate (R00762, EC 3.1.3.11). Catalysed by fructose-1,6-bisphosphatase II: glpX (FNH13_05345).
alpha-D-Glucose 6-phosphate <=> beta-D-Fructose 6-phosphate (R02740, EC 5.3.1.9). Catalysed by glucose-6-phosphate isomerase: FNH13_11300; glucose/mannose-6-phosphate isomerase: FNH13_13635.
D-Gluconic acid => 6-Phospho-D-gluconate. ATP + D-Gluconic acid <=> ADP + 6-Phospho-D-gluconate (R01737, EC 2.7.1.12). Catalysed by gluconokinase: FNH13_03650; gluconokinase: FNH13_02305.
D-Ribose <=> D-Ribose 5-phosphate. ATP + D-Ribose <=> ADP + D-Ribose 5-phosphate (R01051, EC 2.7.1.15). Catalysed by ribokinase: FNH13_15110, FNH13_15245.
alpha-D-Ribose 1-phosphate <=> D-Ribose 5-phosphate (R01057, EC 5.4.2.2). Catalysed by phosphoglucomutase: FNH13_15980.
2-Deoxy-D-ribose 5-phosphate <=> D-Glyceraldehyde 3-phosphate. 2-Deoxy-D-ribose 5-phosphate <=> D-Glyceraldehyde 3-phosphate + Acetaldehyde (R01066, EC 4.1.2.4). Catalysed by deoxyribose-phosphate aldolase: deoC (FNH13_06195).
Deoxyribose <=> 2-Deoxy-D-ribose 5-phosphate. 2-Deoxy-D-ribose 5-phosphate + ADP <=> Deoxyribose + ATP (R02750, EC 2.7.1.15). Catalysed by ribokinase: FNH13_15110, FNH13_15245.

## Modules complete in this genome
Pentose phosphate pathway (Pentose phosphate cycle) (M00004)
PRPP biosynthesis, ribose-5P => PRPP (M00005)
Pentose phosphate pathway, oxidative phase, glucose-6P => ribulose-5P (M00006)
Pentose phosphate pathway, non-oxidative phase, fructose-6P => ribose-5P (M00007)
